Pyrroloquinoline quinone biosynthesis in Methyloceanibacter methanicus

Class: Cofactor biosynthesis. Proteins placed by automatic annotation (unreviewed entries).

Member: pyrroloquinoline-quinone synthase (EC 1.3.3.11). Genes: pqqC (AUC68_09220, A0A1E3VYE7)
  6-(2-amino-2-carboxyethyl)-7,8-dioxo-1,2,3,4,7,8-hexahydroquinoline-2,4-dicarboxylate + 3 O2 = pyrroloquinoline quinone + 2 H2O2 + 2 H2O + H(+) [RHEA:10692]
Member: PqqA peptide cyclase (EC 1.21.98.4). Genes: pqqE (AUC68_09210, A0A1E3VZN9)
  [PQQ precursor protein] + S-adenosyl-L-methionine = E-Y cross-linked-[PQQ precursor protein] + 5'-deoxyadenosine + L-methionine + H(+) [RHEA:56836]
Other members. Genes: AUC68_09215 (A0A1E3VYF0), pqqB (AUC68_04350, A0A1E3W0E8), AUC68_15030 (A0A1E3W416)
